Organism: Marchantia polymorpha
Source: MapMan bin assignment (MapMan store resource 538)

Genes assigned to this bin (1):
- mapoly0006s0174

MapMan bin: Protein biosynthesis > ribosome biogenesis > large ribosomal subunit (LSU) > LSU proteome > component RPP3
Identifier: 17.1.2.1.48
Parent bin: Protein biosynthesis > ribosome biogenesis > large ribosomal subunit (LSU) > LSU proteome
